Tetrahydrofolate biosynthesis in Telmatospirillum siberiense

Class: Cofactor biosynthesis. Proteins placed by automatic annotation (unreviewed entries).

Sub-pathway: 2-amino-4-hydroxy-6-hydroxymethyl-7,8-dihydropteridine diphosphate from 7,8-dihydroneopterin triphosphate
Step 3 of 4: dihydroneopterin aldolase (EC 4.1.2.25). Genes: folB (CWS72_13850, A0A2N3PU67)
  7,8-dihydroneopterin = 6-hydroxymethyl-7,8-dihydropterin + glycolaldehyde [RHEA:10540]

Sub-pathway: 7,8-dihydrofolate from 2-amino-4-hydroxy-6-hydroxymethyl-7,8-dihydropteridine diphosphate and 4-aminobenzoate
Step 2 of 2: tetrahydrofolate synthase (EC 6.3.2.17). Genes: CWS72_16205 (A0A2N3PSM4)
  (6S)-5,6,7,8-tetrahydrofolyl-(gamma-L-Glu)(n) + L-glutamate + ATP = (6S)-5,6,7,8-tetrahydrofolyl-(gamma-L-Glu)(n+1) + ADP + phosphate + H(+) [RHEA:10580]

Sub-pathway: 5,6,7,8-tetrahydrofolate from 7,8-dihydrofolate
Step 1 of 1: dihydrofolate reductase (EC 1.5.1.3). Genes: CWS72_10930 (A0A2N3PW21)
  (6S)-5,6,7,8-tetrahydrofolate + NADP(+) = 7,8-dihydrofolate + NADPH + H(+) [RHEA:15009]

Not placed at a step:
Other members. Genes: folK (CWS72_17850, A0A2N3PRR7)
